Exchange and demand reactions in Thermus filiformis ATCC 43280
Subsystem of EMBL GEMs Thermus filiformis ATCC 43280, a genome-scale metabolic model of Thermus filiformis ATCC 43280. It holds 87 reactions.

Boundary reactions, extracellular space, both ways: (S)-Propane-1,2-diol; D-Glucose; H2O; Meso-2,6-Diaminoheptanedioate; H+; L-Leucine; 3'-AMP; 3'-cmp; 3'-GMP; 3-Methylbutanoic acid; 3'-UMP; L-Alanine; Chloride; Dextrin; Acetaldehyde; Phosphate; Ammonium; L-Cysteine; D-Alanine; Glycine; Cys-Gly; Maltose; Maltotriose; Fe3+; L-Lysine; Potassium; Benzoate; Calcium; Catechol; Magnesium; Mn2+; Co2+; Zinc; CO2; Cu2+; O2; Decanoate (n-C10:0); D-Lactate; Deoxyribose; D-Serine; Ethanolamine; Fe2+; Enterochelin; Fe-enterobactin; Formamide; D-Glucose 6-phosphate; D-Galactose; Galactitol; D-Gluconate; D-Glucuronate; Glycerol 3-phosphate; Glycerol; Hydrogen sulfide; 4-Hydroxyphenylacetate; Hexanoate (n-C6:0); Indole 3 acetaldehyde; Isethionate; Lactose; Maltoheptaose; Maltotetraose; D-Mannose; Melibiose; Molybdate; Nitrite; Nitrate; Octanoate (n-C8:0); Phenylacetic acid; Propionate (n-C3:0); O-Phospho-L-serine; Putrescine; L-Valine; Raffinose; Spermidine; Urea; D-Ribose; Sulfur; Trehalose; Uracil; Xanthine; D-Xylose.

Boundary reactions, cytosol, leaves the system: 4-Hydroxy-benzyl alcohol; 5'-deoxyribose; Bis-molybdopterin guanine dinucleotide; Heme O; Lipoate (protein bound); (2R,4S)-2-methyl-2,3,3,4-tetrahydroxytetrahydrofuran; Siroheme.